# Purine metabolism - Neisseria mucosa FDAARGOS_260
KEGG pathway nsi00230
Organism: Neisseria mucosa FDAARGOS_260 (Prokaryotes > Bacteria > Betaproteobacteria > Neisseria)
Derived from the reference map by orthology, which does not show that the pathway is active here.
Class: Metabolism > Nucleotide metabolism

De novo purine biosynthesis, PRPP + glutamine => IMP (module M00048, complete in this genome)
(1) 5-Phospho-alpha-D-ribose 1-diphosphate + L-Glutamine => 5-Phosphoribosylamine. 5-Phosphoribosylamine + Diphosphate + L-Glutamate <=> L-Glutamine + 5-Phospho-alpha-D-ribose 1-diphosphate + H2O (R01072, EC 2.4.2.14). Catalysed by amidophosphoribosyltransferase: A6J88_06640.
(2) 5-Phosphoribosylamine => 5'-Phosphoribosylglycinamide. ATP + 5-Phosphoribosylamine + Glycine <=> ADP + Orthophosphate + 5'-Phosphoribosylglycinamide (R04144, EC 6.3.4.13). Catalysed by phosphoribosylamine---glycine ligase: A6J88_03105.
(3) 5'-Phosphoribosylglycinamide => 5'-Phosphoribosyl-N-formylglycinamide. 10-Formyltetrahydrofolate + 5'-Phosphoribosylglycinamide <=> Tetrahydrofolate + 5'-Phosphoribosyl-N-formylglycinamide (R04325, EC 2.1.2.2). Catalysed by phosphoribosylglycinamide formyltransferase 1: A6J88_11675.
(4) 5'-Phosphoribosyl-N-formylglycinamide => 2-(Formamido)-N1-(5'-phosphoribosyl)acetamidine. ATP + 5'-Phosphoribosyl-N-formylglycinamide + L-Glutamine + H2O <=> ADP + Orthophosphate + 2-(Formamido)-N1-(5'-phosphoribosyl)acetamidine + L-Glutamate (R04463, EC 6.3.5.3). Catalysed by phosphoribosylformylglycinamidine synthase: purL (A6J88_12665).
(5) 2-(Formamido)-N1-(5'-phosphoribosyl)acetamidine => Aminoimidazole ribotide. ATP + 2-(Formamido)-N1-(5'-phosphoribosyl)acetamidine <=> ADP + Orthophosphate + Aminoimidazole ribotide (R04208, EC 6.3.3.1). Catalysed by phosphoribosylformylglycinamidine cyclo-ligase: A6J88_08275.
(6) Aminoimidazole ribotide => 5-Carboxyamino-1-(5-phospho-D-ribosyl)imidazole. ATP + Aminoimidazole ribotide + HCO3- <=> ADP + Orthophosphate + 5-Carboxyamino-1-(5-phospho-D-ribosyl)imidazole (R07404, EC 6.3.4.18). Catalysed by 5-(carboxyamino)imidazole ribonucleotide synthase: A6J88_09420.
(7) 5-Carboxyamino-1-(5-phospho-D-ribosyl)imidazole <=> 1-(5-Phospho-D-ribosyl)-5-amino-4-imidazolecarboxylate (R07405, EC 5.4.99.18). Catalysed by 5-(carboxyamino)imidazole ribonucleotide mutase: purE (A6J88_10235).
(8) 1-(5-Phospho-D-ribosyl)-5-amino-4-imidazolecarboxylate <=> 1-(5'-Phosphoribosyl)-5-amino-4-(N-succinocarboxamide)-imidazole. ATP + 1-(5-Phospho-D-ribosyl)-5-amino-4-imidazolecarboxylate + L-Aspartate <=> ADP + Orthophosphate + 1-(5'-Phosphoribosyl)-5-amino-4-(N-succinocarboxamide)-imidazole (R04591, EC 6.3.2.6). Catalysed by phosphoribosylaminoimidazole-succinocarboxamide synthase: A6J88_11970.
(9) 1-(5'-Phosphoribosyl)-5-amino-4-(N-succinocarboxamide)-imidazole <=> 1-(5'-Phosphoribosyl)-5-amino-4-imidazolecarboxamide. 1-(5'-Phosphoribosyl)-5-amino-4-(N-succinocarboxamide)-imidazole <=> Fumarate + 1-(5'-Phosphoribosyl)-5-amino-4-imidazolecarboxamide (R04559, EC 4.3.2.2). Catalysed by adenylosuccinate lyase: A6J88_02930.
(10) 1-(5'-Phosphoribosyl)-5-amino-4-imidazolecarboxamide => 1-(5'-Phosphoribosyl)-5-formamido-4-imidazolecarboxamide. 10-Formyltetrahydrofolate + 1-(5'-Phosphoribosyl)-5-amino-4-imidazolecarboxamide <=> Tetrahydrofolate + 1-(5'-Phosphoribosyl)-5-formamido-4-imidazolecarboxamide (R04560, EC 2.1.2.3). Catalysed by phosphoribosylaminoimidazolecarboxamide formyltransferase / IMP cyclohydrolase: purH (A6J88_05530).
(11) 1-(5'-Phosphoribosyl)-5-formamido-4-imidazolecarboxamide <=> IMP. IMP + H2O <=> 1-(5'-Phosphoribosyl)-5-formamido-4-imidazolecarboxamide (R01127, EC 3.5.4.10). Catalysed by phosphoribosylaminoimidazolecarboxamide formyltransferase / IMP cyclohydrolase: purH.

Guanine ribonucleotide biosynthesis, IMP => GDP,GTP (module M00050, complete in this genome)
(1) IMP => Xanthosine 5'-phosphate. IMP + NAD+ + H2O <=> Xanthosine 5'-phosphate + NADH + H+ (R01130, EC 1.1.1.205). Catalysed by IMP dehydrogenase: A6J88_10245.
(2) Xanthosine 5'-phosphate => GMP. ATP + Xanthosine 5'-phosphate + Ammonia <=> AMP + Diphosphate + GMP (R01230, EC 6.3.5.2). Catalysed by GMP synthase (glutamine-hydrolysing): A6J88_05495, A6J88_06875. Alternatively: ATP + Xanthosine 5'-phosphate + L-Glutamine + H2O <=> AMP + Diphosphate + GMP + L-Glutamate (R01231, EC 6.3.5.2). Catalysed by GMP synthase (glutamine-hydrolysing): A6J88_05495, A6J88_06875.
(3) GMP <=> GDP. ATP + GMP <=> ADP + GDP (R00332, EC 2.7.4.8). Catalysed by guanylate kinase: A6J88_07195.
(4) GDP <=> GTP. ATP + GDP <=> ADP + GTP (R00330, EC 2.7.4.6). Catalysed by nucleoside-diphosphate kinase: A6J88_07675.

Adenine ribonucleotide biosynthesis, IMP => ADP,ATP (module M00049, complete in this genome)
(1) IMP => N6-(1,2-Dicarboxyethyl)-AMP. GTP + IMP + L-Aspartate <=> GDP + Orthophosphate + N6-(1,2-Dicarboxyethyl)-AMP (R01135, EC 6.3.4.4). Catalysed by adenylosuccinate synthase: A6J88_09630.
(2) N6-(1,2-Dicarboxyethyl)-AMP => AMP. N6-(1,2-Dicarboxyethyl)-AMP <=> Fumarate + AMP (R01083, EC 4.3.2.2). Catalysed by adenylosuccinate lyase: A6J88_02930.
(3) AMP <=> ADP. ATP + AMP <=> 2 ADP (R00127, EC 2.7.4.3). Catalysed by adenylate kinase: A6J88_07815.
(4) ADP <=> ATP. ATP + NDP <=> ADP + Nucleoside triphosphate (R00331, EC 2.7.4.6). Catalysed by nucleoside-diphosphate kinase: A6J88_07675.

Deoxyribonucleotide biosynthesis, ADP/GDP/CDP/UDP => dATP/dGTP/dCTP/dUTP (module M00053, complete in this genome)
(1) ADP => dADP. dADP + Thioredoxin disulfide + H2O <=> Thioredoxin + ADP (R02017, EC 1.17.4.1). Catalysed by ribonucleoside-diphosphate reductase alpha chain: A6J88_11305; ribonucleoside-diphosphate reductase beta chain: A6J88_11295.
(2) dADP <=> dATP. ATP + dADP <=> ADP + dATP (R01137, EC 2.7.4.6). Catalysed by nucleoside-diphosphate kinase: A6J88_07675.
(3) New starting compound: GDP => dGDP. dGDP + Thioredoxin disulfide + H2O <=> GDP + Thioredoxin (R02019, EC 1.17.4.1). Catalysed by ribonucleoside-diphosphate reductase alpha chain: A6J88_11305; ribonucleoside-diphosphate reductase beta chain: A6J88_11295.
(4) dGDP <=> dGTP. ATP + dGDP <=> ADP + dGTP (R01857, EC 2.7.4.6). Catalysed by nucleoside-diphosphate kinase: A6J88_07675.
(5) New starting compound: CDP => dCDP. dCDP + Thioredoxin disulfide + H2O <=> Thioredoxin + CDP (R02024, EC 1.17.4.1). Catalysed by ribonucleoside-diphosphate reductase alpha chain: A6J88_11305; ribonucleoside-diphosphate reductase beta chain: A6J88_11295.
(6) dCDP => dCTP. ATP + dCDP <=> ADP + dCTP (R02326, EC 2.7.4.6). Catalysed by nucleoside-diphosphate kinase: A6J88_07675.
(7) New starting compound: UDP => dUDP. dUDP + Thioredoxin disulfide + H2O <=> Thioredoxin + UDP (R02018, EC 1.17.4.1). Catalysed by ribonucleoside-diphosphate reductase alpha chain: A6J88_11305; ribonucleoside-diphosphate reductase beta chain: A6J88_11295.
(8) dUDP => dUTP. ATP + dUDP <=> ADP + dUTP (R02331, EC 2.7.4.6). Catalysed by nucleoside-diphosphate kinase: A6J88_07675.

Adenine ribonucleotide degradation, AMP => Urate (module M00958, partly present)
(1) AMP => IMP. Reaction R00181. No gene is listed for this step.
(2) IMP => Inosine. IMP + H2O <=> Inosine + Orthophosphate (R01126, EC 3.1.3.5, 3.1.3.-). Catalysed by 5'/3'-nucleotidase: A6J88_11770; GMP/IMP 5'-nucleotidase: A6J88_08215.
(3) From the substrate of step 1: AMP => Adenosine. AMP + H2O <=> Adenosine + Orthophosphate (R00183, EC 3.1.3.5). Catalysed by 5'/3'-nucleotidase: A6J88_11770.
(4) Adenosine => Inosine. Adenosine + H2O <=> Inosine + Ammonia (R01560, EC 3.5.4.4). Catalysed by purine-nucleoside/S-methyl-5'-thioadenosine phosphorylase / adenosine deaminase: pgeF (A6J88_09225).
(5) Inosine <=> Hypoxanthine. Inosine + Orthophosphate <=> Hypoxanthine + alpha-D-Ribose 1-phosphate (R01863, EC 2.4.2.1). Catalysed by purine-nucleoside/S-methyl-5'-thioadenosine phosphorylase / adenosine deaminase: pgeF.
(6) Hypoxanthine => Xanthine. Reaction R01768 or R01769. No gene is listed for this step.
(7) Xanthine => Urate. Reaction R02103 or R02107. No gene is listed for this step.

Guanine ribonucleotide degradation, GMP => Urate (module M00959, partly present)
(1) GMP => Guanosine. GMP + H2O <=> Guanosine + Orthophosphate (R01227, EC 3.1.3.5, 3.1.3.-). Catalysed by 5'/3'-nucleotidase: A6J88_11770; GMP/IMP 5'-nucleotidase: A6J88_08215.
(2) Guanosine <=> Guanine. Guanosine + Orthophosphate <=> Guanine + alpha-D-Ribose 1-phosphate (R02147, EC 2.4.2.1). Catalysed by purine-nucleoside/S-methyl-5'-thioadenosine phosphorylase / adenosine deaminase: pgeF.
(3) Guanine => Xanthine. Reaction R01676. No gene is listed for this step.
(4) Xanthine => Urate. Reaction R02103 or R02107. No gene is listed for this step.

Further reactions
D-Ribose 5-phosphate => 5-Phospho-alpha-D-ribose 1-diphosphate. ATP + D-Ribose 5-phosphate <=> AMP + 5-Phospho-alpha-D-ribose 1-diphosphate (R01049, EC 2.7.6.1). Catalysed by ribose-phosphate pyrophosphokinase: A6J88_13025.
1-(5'-Phosphoribosyl)-5-amino-4-imidazolecarboxamide <=> 5-Amino-4-imidazolecarboxyamide. 1-(5'-Phosphoribosyl)-5-amino-4-imidazolecarboxamide + Diphosphate <=> 5-Amino-4-imidazolecarboxyamide + 5-Phospho-alpha-D-ribose 1-diphosphate (R04378, EC 2.4.2.7). Catalysed by adenine phosphoribosyltransferase: A6J88_07200.
Adenine => Hypoxanthine. Adenine + H2O <=> Hypoxanthine + Ammonia (R01244, EC 3.5.4.2). Catalysed by adenine deaminase: A6J88_08935.
Hypoxanthine => IMP. IMP + Diphosphate <=> Hypoxanthine + 5-Phospho-alpha-D-ribose 1-diphosphate (R01132, EC 2.4.2.8). Catalysed by hypoxanthine phosphoribosyltransferase: A6J88_00350.
dAMP <=> dADP. ATP + dAMP <=> ADP + dADP (R01547, EC 2.7.4.3). Catalysed by adenylate kinase: A6J88_07815.
dAMP <=> Deoxyadenosine. dAMP + H2O <=> Deoxyadenosine + Orthophosphate (R02088, EC 3.1.3.5). Catalysed by 5'/3'-nucleotidase: A6J88_11770.
AMP <=> Adenine. AMP + Diphosphate <=> Adenine + 5-Phospho-alpha-D-ribose 1-diphosphate (R00190, EC 2.4.2.7). Catalysed by adenine phosphoribosyltransferase: A6J88_07200.
Adenosine <=> Adenine. Adenosine + Orthophosphate <=> Adenine + alpha-D-Ribose 1-phosphate (R01561, EC 2.4.2.1). Catalysed by purine-nucleoside/S-methyl-5'-thioadenosine phosphorylase / adenosine deaminase: pgeF.
Xanthine => Xanthosine 5'-phosphate. Xanthosine 5'-phosphate + Diphosphate <=> Xanthine + 5-Phospho-alpha-D-ribose 1-diphosphate (R02142, EC 2.4.2.8). Catalysed by hypoxanthine phosphoribosyltransferase: A6J88_00350.
Xanthosine 5'-phosphate => Xanthosine. Xanthosine 5'-phosphate + H2O <=> Xanthosine + Orthophosphate (R02719, EC 3.1.3.5). Catalysed by 5'/3'-nucleotidase: A6J88_11770.
P1,P4-Bis(5'-adenosyl)tetraphosphate => ADP. P1,P4-Bis(5'-adenosyl)tetraphosphate + H2O <=> 2 ADP (R00125, EC 3.6.1.41). Catalysed by bis(5'-nucleosyl)-tetraphosphatase (symmetrical): A6J88_12730.
ATP => 3',5'-Cyclic AMP. ATP <=> 3',5'-Cyclic AMP + Diphosphate (R00089, EC 4.6.1.1). Catalysed by adenylate cyclase: A6J88_03320.
ATP => dATP. ATP + Formate <=> dATP + CO2 + H2O (R11634, EC 1.1.98.6). Catalysed by ribonucleoside-triphosphate reductase (formate): nrdD (A6J88_07965).
Guanine => GMP. GMP + Diphosphate <=> Guanine + 5-Phospho-alpha-D-ribose 1-diphosphate (R01229, EC 2.4.2.8). Catalysed by hypoxanthine phosphoribosyltransferase: A6J88_00350.
dGTP => dGMP. dGTP + H2O <=> dGMP + Diphosphate (R01855, EC 3.6.1.-). Catalysed by XTP/dITP diphosphohydrolase: rdgB (A6J88_12715).
dGMP <=> Deoxyguanosine. dGMP + H2O <=> Deoxyguanosine + Orthophosphate (R01968, EC 3.1.3.5). Catalysed by 5'/3'-nucleotidase: A6J88_11770.
dGMP <=> dGDP. ATP + dGMP <=> ADP + dGDP (R02090, EC 2.7.4.8). Catalysed by guanylate kinase: A6J88_07195.
N6-Succino-2-amino-2'-deoxyadenylate => dZMP. N6-Succino-2-amino-2'-deoxyadenylate <=> dZMP + Fumarate (R12851, EC 4.3.2.2). Catalysed by adenylosuccinate lyase: A6J88_02930.
dZMP => dZDP. dZMP + ATP <=> dZDP + ADP (R12852, EC 2.7.4.8). Catalysed by guanylate kinase: A6J88_07195.
dZDP => dZTP. dZDP + ATP <=> dZTP + ADP (R12853, EC 2.7.4.6). Catalysed by nucleoside-diphosphate kinase: A6J88_07675.
dGTP => Deoxyguanosine. dGTP + H2O <=> Deoxyguanosine + Triphosphate (R01856, EC 3.1.5.1). Catalysed by dGTPase: A6J88_00745.
GTP => Guanosine 3'-diphosphate 5'-triphosphate. ATP + GTP <=> AMP + Guanosine 3'-diphosphate 5'-triphosphate (R00429, EC 2.7.6.5). Catalysed by GTP pyrophosphokinase: A6J88_00245; GTP diphosphokinase / guanosine-3',5'-bis(diphosphate) 3'-diphosphatase: A6J88_07185.
Guanosine 3'-diphosphate 5'-triphosphate <=> Guanosine 3',5'-bis(diphosphate). Guanosine 3'-diphosphate 5'-triphosphate + H2O <=> Guanosine 3',5'-bis(diphosphate) + Orthophosphate (R03409, EC 3.6.1.11, 3.6.1.40). Catalysed by exopolyphosphatase / guanosine-5'-triphosphate,3'-diphosphate pyrophosphatase: ppx (A6J88_08990).
Guanosine 3',5'-bis(diphosphate) <=> GDP. Guanosine 3',5'-bis(diphosphate) + H2O <=> GDP + Diphosphate (R00336, EC 3.1.7.2). Catalysed by GTP diphosphokinase / guanosine-3',5'-bis(diphosphate) 3'-diphosphatase: A6J88_07185.
GTP => 3',5'-Cyclic GMP. GTP <=> 3',5'-Cyclic GMP + Diphosphate (R00434, EC 4.6.1.1). Catalysed by adenylate cyclase: A6J88_03320.
GTP => dGTP. GTP + Formate <=> dGTP + CO2 + H2O (R11633, EC 1.1.98.6). Catalysed by ribonucleoside-triphosphate reductase (formate): nrdD.
IDP <=> ITP. ATP + IDP <=> ADP + ITP (R00722, EC 2.7.4.6). Catalysed by nucleoside-diphosphate kinase: A6J88_07675.
ITP => IMP. ITP + H2O <=> IMP + Diphosphate (R00720, EC 3.6.1.66). Catalysed by XTP/dITP diphosphohydrolase: rdgB.
ADP-ribose => D-Ribose 5-phosphate. ADP-ribose + H2O <=> AMP + D-Ribose 5-phosphate (R01054, EC 3.6.1.13, 3.6.1.-). Catalysed by ADP-ribose diphosphatase: A6J88_06810.
alpha-D-Ribose 1-phosphate <=> D-Ribose 5-phosphate (R01057, EC 5.4.2.2). Catalysed by phosphomannomutase / phosphoglucomutase: A6J88_11915.
XTP => Xanthosine 5'-phosphate. XTP + H2O <=> Xanthosine 5'-phosphate + Diphosphate (R02720, EC 3.6.1.66). Catalysed by XTP/dITP diphosphohydrolase: rdgB.
dIDP <=> dITP. ATP + dIDP <=> ADP + dITP (R03530, EC 2.7.4.6). Catalysed by nucleoside-diphosphate kinase: A6J88_07675.
dITP => 2'-Deoxyinosine 5'-phosphate. dITP + H2O <=> 2'-Deoxyinosine 5'-phosphate + Diphosphate (R03531, EC 3.6.1.66). Catalysed by XTP/dITP diphosphohydrolase: rdgB.
3'-AMP => Adenosine. 3'-AMP + H2O <=> Adenosine + Orthophosphate (R01562, EC 3.1.3.6). Catalysed by 5'/3'-nucleotidase: A6J88_11770.
Guanosine 3'-phosphate => Guanosine. Guanosine 3'-phosphate + H2O <=> Guanosine + Orthophosphate (R02148, EC 3.1.3.6). Catalysed by 5'/3'-nucleotidase: A6J88_11770.
Sulfate => Adenylyl sulfate. ATP + Sulfate <=> Diphosphate + Adenylyl sulfate (R00529, EC 2.7.7.4). Catalysed by sulfate adenylyltransferase subunit 1: A6J88_07320; sulfate adenylyltransferase subunit 2: A6J88_11435.

Compounds on the reference map, across all species
ATP; ADP; CO2; Ammonia; AMP; GDP; Glycine; DNA; GTP; RNA; Glyoxylate; 3'-Phosphoadenylyl sulfate; Adenosine 3',5'-bisphosphate; Sulfate; L-Glutamine; ITP; Urea; IDP; D-Ribose 5-phosphate; 5-Phospho-alpha-D-ribose 1-diphosphate; IMP; dATP; GMP; Adenine; Carbamoyl phosphate; dADP; Oxalate; Adenosine; Adenylyl sulfate; Guanine; Hypoxanthine; dGTP; HCO3-; Inosine; ADP-ribose; Deoxyguanosine; dAMP; dGDP; dGMP; Urate; Xanthine; Guanosine; Allantoate; Deoxyadenosine; 3',5'-Cyclic AMP; (S)-Ureidoglycolate; alpha-D-Ribose 1-phosphate; Xanthosine 5'-phosphate; XTP; Oxalureate; 3',5'-Cyclic GMP; Guanosine 3',5'-bis(diphosphate); P1,P4-Bis(5'-adenosyl)tetraphosphate; P1,P4-Bis(5'-guanosyl) tetraphosphate; dIDP; dITP; 3'-AMP; Oxamate; Xanthosine; (S)-Ureidoglycine; (R)(-)-Allantoin; (S)-Allantoin; 2',3'-Cyclic AMP; N-Formiminoglycine; 5-Phosphoribosylamine; Aminoimidazole ribotide; Adenosine tetraphosphate; Inosine 5'-tetraphosphate; N6-(1,2-Dicarboxyethyl)-AMP; 5'-Phosphoribosylglycinamide; 5-Amino-4-imidazolecarboxyamide; 5'-Phosphoribosyl-N-formylglycinamide; P1,P4-Bis(5'-xanthosyl) tetraphosphate; Guanosine 3'-diphosphate 5'-triphosphate; 2-(Formamido)-N1-(5'-phosphoribosyl)acetamidine; 1-(5'-Phosphoribosyl)-5-amino-4-imidazolecarboxamide; 1-(5'-Phosphoribosyl)-5-formamido-4-imidazolecarboxamide; 1-(5-Phospho-D-ribosyl)-5-amino-4-imidazolecarboxylate; 1-(5'-Phosphoribosyl)-5-amino-4-(N-succinocarboxamide)-imidazole; 5-Aminoimidazole; Deoxyinosine; Urate-3-ribonucleoside; 5-Ureido-4-imidazole carboxylate; 5-Amino-4-imidazole carboxylate; Acetyl adenylate; Guanosine 3'-phosphate; 2',3'-Cyclic GMP; Imidazolone; 2'-Deoxyinosine 5'-phosphate; P1,P3-Bis(5'-adenosyl) triphosphate; 5'-Benzoylphosphoadenosine; 5'-Butyrylphosphoinosine; 5-Hydroxyisourate; 5-Hydroxy-2-oxo-4-ureido-2,5-dihydro-1H-imidazole-5-carboxylate; 5-Carboxyamino-1-(5-phospho-D-ribosyl)imidazole; N6-Succino-2-amino-2'-deoxyadenylate; dZMP; dZDP; dZTP; 8-Hydroxyadenine; 2,8-Dihydroxyadenine

Modules complete in this genome
De novo purine biosynthesis, PRPP + glutamine => IMP (M00048)
Adenine ribonucleotide biosynthesis, IMP => ADP,ATP (M00049)
Guanine ribonucleotide biosynthesis, IMP => GDP,GTP (M00050)
Deoxyribonucleotide biosynthesis, ADP/GDP/CDP/UDP => dATP/dGTP/dCTP/dUTP (M00053)
PRPP biosynthesis, ribose-5P => PRPP (M00005)

Related pathways
Pentose phosphate pathway; Arginine biosynthesis; Alanine, aspartate and glutamate metabolism; Glycine, serine and threonine metabolism; Histidine metabolism; Glyoxylate and dicarboxylate metabolism; Thiamine metabolism; Riboflavin metabolism; Folate biosynthesis
